D-serine degradation

Organism: Tarenaya hassleriana
Source: SpiderflowerCyc enzyme list, placed on PMN pathways by enzyme name (computationally predicted pathway/genome database)

Identifier: PWY0-1535
Pathway class: D-Amino Acid Degradation
Part of: D-serine metabolism
Linked pathways: D-serine -> serine racemization
Evidence in the reference record: experimental

Steps:
1. D-serine => 2-aminoprop-2-enoate + H2O (RXN-15581)
   enzyme: D-serine ammonia-lyase (pyruvate-forming), encoded by LOC104806384
2. 2-aminoprop-2-enoate => 2-iminopropanoate (RXN-15124; spontaneous)
3. 2-iminopropanoate + H2O => pyruvate + ammonium (EC 3.5.99.10; RXN-15127; spontaneous)
   enzyme: 2-iminopropanoate deaminase, encoded by LOC104816925

Genes (2): LOC104806384, LOC104816925
